A KEGG organism pathway
Organism: Mycolicibacterium psychrotolerans (Prokaryotes > Bacteria > Actinomycetota > Mycolicibacterium)
Genes are placed on KEGG's reference pathway by orthology. The organism may not use every step.

[Reactions]
- di-trans,poly-cis-Undecaprenyl diphosphate => di-trans,poly-cis-Undecaprenyl phosphate. di-trans,poly-cis-Undecaprenyl diphosphate + H2O <=> di-trans,poly-cis-Undecaprenyl phosphate + Orthophosphate (R05627, EC 3.6.1.27). Catalysed by undecaprenyl-diphosphatase: uppP (MPSYJ_32090).
- UDP-N-acetyl-D-glucosamine + di-trans,poly-cis-Undecaprenyl phosphate => N-Acetyl-alpha-D-glucosaminyl-diphospho-ditrans,octacis-undecaprenol. UDP-N-acetyl-D-glucosamine + di-trans,poly-cis-Undecaprenyl phosphate <=> N-Acetyl-alpha-D-glucosaminyl-diphospho-ditrans,octacis-undecaprenol + UMP (R12859, EC 2.7.8.33). Catalysed by UDP-GlcNAc:undecaprenyl-phosphate/decaprenyl-phosphate GlcNAc-1-phosphate transferase: wecA (MPSYJ_24970).

Name of this pathway: Teichoic acid biosynthesis - Mycolicibacterium psychrotolerans
KEGG pathway mpsc00552
Class: Metabolism > Glycan biosynthesis and metabolism
